A KEGG organism pathway
Organism: Kiritimatiella glycovorans (Prokaryotes > Bacteria > Kiritimatiellota > Kiritimatiella)
The steps and any description are KEGG's general ones. This genome's genes are matched to them by orthology.

Genes
  nth (L21SP4_00856): Endonuclease III [K10773; EC 3.2.2.-, 4.2.99.18]
  yfhQ (L21SP4_02372): putative A/G-specific adenine glycosylase YfhQ [K03575; EC 3.2.2.31]
  mutM (L21SP4_01457): Formamidopyrimidine-DNA glycosylase [K10563; EC 3.2.2.23, 4.2.99.18]
  L21SP4_01275: uracil-DNA glycosylase, family 4 [K21929; EC 3.2.2.27]
  xthA (L21SP4_02033): Exodeoxyribonuclease III [K01142; EC 3.1.11.2]
  polA (L21SP4_00601): DNA polymerase I [K02335; EC 2.7.7.7]
  recJ (L21SP4_00801): Single-stranded-DNA-specific exonuclease RecJ [K07462; EC 3.1.-.-]
  ligA (L21SP4_01817): DNA ligase [K01972; EC 6.5.1.2]

The pathway described above: Base excision repair - Kiritimatiella glycovorans
KEGG pathway vbl03410
Class: Genetic Information Processing > Replication and repair

Base excision repair (BER) is the predominant DNA damage repair pathway for the processing of small base lesions, derived from oxidation and alkylation damages. BER is normally defined as DNA repair initiated by lesion-specific DNA glycosylases and completed by either of the two sub-pathways: short-patch BER where only one nucleotide is replaced and long-patch BER where 2-13 nucleotides are replaced. Each sub-pathway of BER relies on the formation of protein complexes that assemble at the site of the DNA lesion and facilitate repair in a coordinated fashion. This process of complex formation appears to provide an increase in specificity and efficiency to the BER pathway, thereby facilitating the maintenance of genome integrity by preventing the accumulation of highly toxic repair intermediates.
